UMP biosynthesis via salvage pathway in Kribbella sandramycini

Class: Pyrimidine metabolism. Proteins placed by automatic annotation (unreviewed entries).

Sub-pathway: UMP from uracil
Step 1 of 1: uracil phosphoribosyltransferase (EC 2.4.2.9). Genes: upp (HPO96_32115, A0A7Y4L5Y4)
  UMP + diphosphate = 5-phospho-alpha-D-ribose 1-diphosphate + uracil [RHEA:13017]
